Organism: Solanum tuberosum. PlantSEED functional roles with their genes and reactions; genes were assigned by protein similarity to curated Arabidopsis enzymes.

Mitochondrial pyruvate carrier (TC 2.A.105)
  genes: PGSC0003DMP400014514, PGSC0003DMP400021685, PGSC0003DMP400046839, PGSC0003DMP400010276
  Pyruvate [outside] + H+ [outside] <=> Pyruvate [inside] + H+ [inside]

PlantSEED subsystem: Carboxylate transport.
Class: Central Carbon; Transport